Carbon fixation in photosynthetic organisms - Pontibacillus chungwhensis
KEGG pathway pchu00710
Organism: Pontibacillus chungwhensis (Prokaryotes > Bacteria > Bacilli > Pontibacillus)
The steps and any description are KEGG's general ones. This genome's genes are matched to them by orthology.
Class: Metabolism > Energy metabolism

Reductive pentose phosphate cycle (Calvin cycle) (module M00165, partly present)
1. CO2 + D-Ribulose 1,5-bisphosphate => 3-Phospho-D-glycerate. Reaction R00024. No gene is listed for this step.
2. 3-Phospho-D-glycerate => 3-Phospho-D-glyceroyl phosphate. ATP + 3-Phospho-D-glycerate <=> ADP + 3-Phospho-D-glyceroyl phosphate (R01512, EC 2.7.2.3). Catalysed by phosphoglycerate kinase: QNI29_17670.
3. 3-Phospho-D-glyceroyl phosphate => D-Glyceraldehyde 3-phosphate. D-Glyceraldehyde 3-phosphate + Orthophosphate + NAD+ <=> 3-Phospho-D-glyceroyl phosphate + NADH + H+ (R01061, EC 1.2.1.12, 1.2.1.59). Catalysed by glyceraldehyde 3-phosphate dehydrogenase (phosphorylating): gap (QNI29_17675); glyceraldehyde-3-phosphate dehydrogenase (NAD(P)+) (phosphorylating): QNI29_15750. Alternatively: D-Glyceraldehyde 3-phosphate + Orthophosphate + NADP+ <=> 3-Phospho-D-glyceroyl phosphate + NADPH + H+ (R01063, EC 1.2.1.59). Catalysed by glyceraldehyde-3-phosphate dehydrogenase (NAD(P)+) (phosphorylating): QNI29_15750.
4. D-Glyceraldehyde 3-phosphate <=> Glycerone phosphate (R01015, EC 5.3.1.1). Catalysed by triosephosphate isomerase (TIM): tpiA (QNI29_17665).
5. D-Glyceraldehyde 3-phosphate + Glycerone phosphate => D-Fructose 1,6-bisphosphate. D-Fructose 1,6-bisphosphate <=> Glycerone phosphate + D-Glyceraldehyde 3-phosphate (R01068, EC 4.1.2.13). Catalysed by fructose-bisphosphate aldolase, class I: QNI29_01880; fructose-bisphosphate aldolase, class II: fba (QNI29_19585).
6. D-Fructose 1,6-bisphosphate => D-Fructose 6-phosphate. D-Fructose 1,6-bisphosphate + H2O <=> D-Fructose 6-phosphate + Orthophosphate (R00762, EC 3.1.3.11). Catalysed by fructose-1,6-bisphosphatase II: glpX (QNI29_16995), glpX (QNI29_19570); fructose-1,6-bisphosphatase III: QNI29_01710.
7. D-Fructose 6-phosphate + D-Glyceraldehyde 3-phosphate <=> D-Erythrose 4-phosphate + D-Xylulose 5-phosphate (R01067, EC 2.2.1.1). Catalysed by transketolase: tkt (QNI29_10460).
8. D-Erythrose 4-phosphate + Glycerone phosphate => Sedoheptulose 1,7-bisphosphate. Sedoheptulose 1,7-bisphosphate <=> Glycerone phosphate + D-Erythrose 4-phosphate (R01829, EC 4.1.2.13). Catalysed by fructose-bisphosphate aldolase, class I: QNI29_01880; fructose-bisphosphate aldolase, class II: fba.
9. From the product of step 7: D-Erythrose 4-phosphate + D-Fructose 6-phosphate => Sedoheptulose 7-phosphate + D-Glyceraldehyde 3-phosphate. Sedoheptulose 7-phosphate + D-Glyceraldehyde 3-phosphate <=> D-Erythrose 4-phosphate + D-Fructose 6-phosphate (R08575, EC 2.2.1.2). Catalysed by transaldolase: fsa (QNI29_19580).
10. From the product of step 8: Sedoheptulose 1,7-bisphosphate => Sedoheptulose 7-phosphate. Reaction R01845. No gene is listed for this step.
11. Sedoheptulose 7-phosphate + D-Glyceraldehyde 3-phosphate <=> D-Ribose 5-phosphate + D-Xylulose 5-phosphate (R01641, EC 2.2.1.1). Catalysed by transketolase: tkt.
12. D-Ribose 5-phosphate <=> D-Ribulose 5-phosphate (R01056, EC 5.3.1.6). Catalysed by ribose 5-phosphate isomerase A: rpiA (QNI29_08175); ribose 5-phosphate isomerase B: rpiB (QNI29_19480).
13. From the product of step 11: D-Xylulose 5-phosphate => D-Ribulose 5-phosphate. D-Ribulose 5-phosphate <=> D-Xylulose 5-phosphate (R01529, EC 5.1.3.1). Catalysed by ribulose-phosphate 3-epimerase: rpe (QNI29_09735).
14. D-Ribulose 5-phosphate => D-Ribulose 1,5-bisphosphate. Reaction R01523. No gene is listed for this step.

Further reactions
Oxaloacetate => (S)-Malate. (S)-Malate + NAD+ <=> Oxaloacetate + NADH + H+ (R00342, EC 1.1.1.37). Catalysed by malate dehydrogenase: mdh (QNI29_15800).
Oxaloacetate => Phosphoenolpyruvate. ATP + Oxaloacetate <=> ADP + Phosphoenolpyruvate + CO2 (R00341, EC 4.1.1.49). Catalysed by phosphoenolpyruvate carboxykinase (ATP): pckA (QNI29_16430).
